Tetrahydrofolate interconversion in Sphingobacterium olei

Class: One-carbon metabolism. Proteins placed by automatic annotation (unreviewed entries).

Member: glycine hydroxymethyltransferase (EC 2.1.2.1). Genes: glyA (FAZ15_08515, A0A4U0P230)
  (6R)-5,10-methylene-5,6,7,8-tetrahydrofolate + glycine + H2O = (6S)-5,6,7,8-tetrahydrofolate + L-serine [RHEA:15481]
Member: methylenetetrahydrofolate reductase (NADH) (EC 1.5.1.54); methylenetetrahydrofolate reductase [NAD(P)H] (EC 1.5.1.20). Genes: metF (FAZ15_05860, A0A4U0P3Z0)
  (6S)-5-methyl-5,6,7,8-tetrahydrofolate + NAD(+) = (6R)-5,10-methylene-5,6,7,8-tetrahydrofolate + NADH + H(+) [RHEA:19821]
Member: methylenetetrahydrofolate dehydrogenase (NADP(+)) (EC 1.5.1.5); methenyltetrahydrofolate cyclohydrolase (EC 3.5.4.9). Genes: folD (FAZ15_04285, A0A4U0P7P6)
  (6R)-5,10-methylene-5,6,7,8-tetrahydrofolate + NADP(+) = (6R)-5,10-methenyltetrahydrofolate + NADPH [RHEA:22812]
  (6R)-5,10-methenyltetrahydrofolate + H2O = (6R)-10-formyltetrahydrofolate + H(+) [RHEA:23700]
